Pathway: Thiamine metabolism - Poecilia mexicana (shortfin molly)
KEGG pathway pmei00730
Organism: Poecilia mexicana (shortfin molly) (Eukaryotes > Animals > Fishes > other Teleostei)
The steps and any description are KEGG's general ones. This genome's genes are matched to them by orthology.
Class: Metabolism > Metabolism of cofactors and vitamins

[Reactions]
- Thiamin monophosphate => Thiamine. Thiamin monophosphate + H2O <=> Thiamine + Orthophosphate (R02135, EC 3.1.3.1, 3.1.3.2). Catalysed by alkaline phosphatase: alp3 (106920616), alpl (106930030), alpi.2 (106932653), alpi.1 (106932659); low molecular weight phosphotyrosine protein phosphatase: acp1 (106903357).
- Thiamine => Thiamin diphosphate. ATP + Thiamine <=> AMP + Thiamin diphosphate (R00619, EC 2.7.6.2). Catalysed by thiamine pyrophosphokinase: tpk1 (106921311), 106921925.
- Thiamin diphosphate => Thiamin monophosphate. Thiamin diphosphate + H2O <=> Thiamin monophosphate + Orthophosphate (R00615, EC 3.6.1.15). Catalysed by nucleoside-triphosphatase: ntpcr (106927026).
- Thiamin triphosphate => Thiamin diphosphate. Thiamin triphosphate + H2O <=> Thiamin diphosphate + Orthophosphate (R00618, EC 3.6.1.28). Catalysed by thiamine-triphosphatase: thtpa (106904901).
- Thiamin diphosphate => Thiamin triphosphate. Thiamin diphosphate + ADP <=> Thiamin triphosphate + AMP (R11319, EC 2.7.4.3). Catalysed by adenylate kinase: ak1 (106905844), 106907929, 106910218, 106911280, ak4 (106921190), ak5 (106922375), ak7b (106926853), ak2 (106927584), ak8 (106932570).
- [Enzyme]-cysteine + L-Cysteine => [Enzyme]-S-sulfanylcysteine. [Enzyme]-cysteine + L-Cysteine <=> [Enzyme]-S-sulfanylcysteine + L-Alanine (R07460, EC 2.8.1.7). Catalysed by cysteine desulfurase: nfs1 (106928635).

[Compounds on the reference map, across all species]
NAD+; Pyridoxal phosphate; Pyruvate; Glycine; Thiamin diphosphate; L-Tyrosine; L-Cysteine; D-Glyceraldehyde 3-phosphate; Thiamine; Thiamin monophosphate; 4-Amino-5-hydroxymethyl-2-methylpyrimidine; Thiamine acetic acid; Thiamin triphosphate; Aminoimidazole ribotide; 5-(2-Hydroxyethyl)-4-methylthiazole; 4-Methyl-5-(2-phosphooxyethyl)thiazole; 4-Amino-2-methyl-5-(phosphooxymethyl)pyrimidine; 4-Amino-5-hydroxymethyl-2-methylpyrimidine diphosphate; Thiamine aldehyde; 1-Deoxy-D-xylulose 5-phosphate; Iminoglycine; Sulfur-carrier protein; [Enzyme]-cysteine; [Enzyme]-S-sulfanylcysteine; Adenylyl-[sulfur-carrier protein]; Thiocarboxy-[sulfur-carrier protein]; N-Formyl-4-amino-5-aminomethyl-2-methylpyrimidine; 2-[(2R,5Z)-2-Carboxy-4-methylthiazol-5(2H)-ylidene]ethyl phosphate; 2-(2-Carboxy-4-methylthiazol-5-yl)ethyl phosphate; 4-Amino-5-aminomethyl-2-methylpyrimidine; ADP-5-ethyl-4-methylthiazole-2-carboxylate

[Related pathways]
- Glycolysis / Gluconeogenesis; Purine metabolism; Glycine, serine and threonine metabolism; Cysteine and methionine metabolism; Phenylalanine, tyrosine and tryptophan biosynthesis; Vitamin B6 metabolism
